Target: A0A8I6A9M1
Organism: Rattus norvegicus (translated from human by orthology)
Evidence: text mining, prediction, high-throughput screens or automatic expansion of pathway diagrams; not curated as such by hand
Identifier: A0A8I6A9M1

Text-mined or predicted regulation:
Transcription factors without a cited paper, each regulates transcription of A0A8I6A9M1: A0A0G2JXN7, A0A0G2K331, A0A0G2K7Q3, A0A8I5ZJF5, A0A8I5ZMQ8, A0A8I5ZY95, A0A8I6AE94, A0A8I6AKC1, A0A8I6AMA1, A0A8I6GBK7, A6HTZ6, A6IHA5, A6IUK8, A6K4S7, A6K7B1, Adnp, Arid3a, Ascl1, Atf3, Atf4, Batf, Bcl11a, Bcl6, Bhlhe40, Cebpb, Cebpd, Cux1, E2f6, Egr1, Epas1, Erg, Fos, Fosl1, Foxk2, Foxp2, Gata1, Grhl2, Hnf4a, Hnf4g, Ikzf1, Irf1, Irf2, Irf9, Jun, Jund, Klf1, Mafb, Max, Maz, Mbd1, Mbd3, Meis2, Mxi1, Mynn, Myod1, Neurod1, Nfe2, Nfe2l2, Nfya, Nfyb, Nr2f1, Nr2f2, Nr3c1, Nr4a1, Pgr, Pknox1, Q6MG87, Runx2, Smad1, Snai2, Sox11, Sox6, Spi1, Tal1, Tcf12, Tcf3, Tcf7l2, Terf1, Tfap2a, Tfap2c, Thap1, Tp53, Tp63, Twist1, Usf2, Yy1, Zbtb7a, Zc3h8, Zeb1, Zeb2, Zfp1007l1, Zfp263, Zfp273l-ps1, Zfp318, Zfp658, Zkscan1, Znf143, Znf24, Znf740 [ReMap, DoRothEA confidence D]; A6HC66, Ets1, Fli1, Fosl2, Kdm5b, Runx1 [ARACNe-GTEx, ReMap, DoRothEA confidence C]; A6I0N3, A6KCI3, Ebf1, Sp1 [HOCOMOCO, ReMap, DoRothEA confidence C]; A6IXY6 [ENCODE-proximal]; Atf7, Clock, Hsf1, Mnt, Pdx1 [JASPAR, ReMap, DoRothEA confidence C]; Creb1, Crem, Tead4 [HOCOMOCO, JASPAR, ReMap, DoRothEA confidence C]; Foxp1 [PAZAR, DoRothEA confidence D]; Myc, Rela [ARACNe-GTEx, HOCOMOCO, ReMap, DoRothEA confidence B]; Smad3 [ARACNe-GTEx, JASPAR, ReMap, DoRothEA confidence B]